Tetrahydrofolate biosynthesis in Pneumocystis jirovecii RU7

Class: Cofactor biosynthesis. Proteins placed by automatic annotation (unreviewed entries).

Sub-pathway: 4-aminobenzoate from chorismate
Step 1 of 2: aminodeoxychorismate synthase (EC 2.6.1.85). Genes: T551_03438 (A0A0W4ZDR1)
  chorismate + L-glutamine = 4-amino-4-deoxychorismate + L-glutamate [RHEA:11672]

Sub-pathway: 7,8-dihydrofolate from 2-amino-4-hydroxy-6-hydroxymethyl-7,8-dihydropteridine diphosphate and 4-aminobenzoate
Step 1 of 2: dihydropteroate synthase (EC 2.5.1.15); 2-amino-4-hydroxy-6-hydroxymethyldihydropteridine diphosphokinase (EC 2.7.6.3); dihydroneopterin aldolase (EC 4.1.2.25). Genes: T551_02230 (A0A0W4ZMK4)
  (7,8-dihydropterin-6-yl)methyl diphosphate + 4-aminobenzoate = 7,8-dihydropteroate + diphosphate [RHEA:19949]
  6-hydroxymethyl-7,8-dihydropterin + ATP = (7,8-dihydropterin-6-yl)methyl diphosphate + AMP + H(+) [RHEA:11412]
  7,8-dihydroneopterin = 6-hydroxymethyl-7,8-dihydropterin + glycolaldehyde [RHEA:10540]

Not placed at a step:
Other members. Genes: T551_02883 (A0A0W4ZHR8)
